Biosynthesis of various plant secondary metabolites - Niveispirillum cyanobacteriorum
KEGG pathway ncb00999
Organism: Niveispirillum cyanobacteriorum (Prokaryotes > Bacteria > Alphaproteobacteria > Niveispirillum)
Projected from a reference pathway through KEGG orthologs, so not all of it need apply to this organism.
Class: Metabolism > Biosynthesis of other secondary metabolites

## Reactions
  L-Methionine => S-Adenosyl-L-methionine. Orthophosphate + Diphosphate + S-Adenosyl-L-methionine <=> ATP + L-Methionine + H2O (R00177, EC 2.5.1.6). Catalysed by S-adenosylmethionine synthetase: C0V82_08625.
  cis-beta-D-Glucosyl-2-hydroxycinnamate => cis-2-Hydroxycinnamate. cis-beta-D-Glucosyl-2-hydroxycinnamate + H2O <=> cis-2-Hydroxycinnamate + D-Glucose (R04998, EC 3.2.1.21). Catalysed by beta-glucosidase: C0V82_07120, C0V82_18415, C0V82_18625, C0V82_18860, C0V82_18865, C0V82_19500, C0V82_19770, C0V82_23620, C0V82_25370; beta-glucosidase: C0V82_07365, C0V82_18285.
  3-Dehydroshikimate => 3,5-Dehydroshikimate. 3-Dehydroshikimate + NADP+ <=> 3,5-Dehydroshikimate + NADPH + H+ (R12885, EC 1.1.1.25). Catalysed by shikimate dehydrogenase: C0V82_12040.
